Organism: Gallus gallus

Inferred computationally, by protein orthology, from the curated human pathway; names of forms and residue numbers follow that pathway's proteins.

Steps (the source gives no order):

(1) Furin cleaves pro-protein C to protein C
Equation: pro-protein C => protein C + PROC(33-42)
Location: Golgi lumen
Enzyme or catalyst: FURIN [Golgi membrane], serine-type endopeptidase activity (EC 3.4.21.-)
Where:
  pro-protein C = complex of 8xCbxE-3D-PROC(33-197), PROC(200-461)
  8xCbxE-3D-PROC(33-197): with L-gamma-carboxyglutamic acid at 71, L-gamma-carboxyglutamic acid at 68, L-gamma-carboxyglutamic acid at 67, L-gamma-carboxyglutamic acid at 62, L-gamma-carboxyglutamic acid at 61, L-gamma-carboxyglutamic acid at 58, L-gamma-carboxyglutamic acid at 56, L-gamma-carboxyglutamic acid at 49, (2S,3R)-3-hydroxyaspartic acid at 113
  protein C = complex of 8xCbxE-3D-PROC(43-197), PROC(200-461)
  8xCbxE-3D-PROC(43-197): with L-gamma-carboxyglutamic acid at 71, L-gamma-carboxyglutamic acid at 68, L-gamma-carboxyglutamic acid at 67, L-gamma-carboxyglutamic acid at 62, L-gamma-carboxyglutamic acid at 61, L-gamma-carboxyglutamic acid at 58, L-gamma-carboxyglutamic acid at 56, L-gamma-carboxyglutamic acid at 49, (2S,3R)-3-hydroxyaspartic acid at 113
Evidence (PubMed): 8473289
Follows, from another pathway: Gamma-carboxy pro-protein C transport from the endoplasmic reticulum to the Golgi apparatus

(2) Furin cleaves pro-protein Z to protein Z
Equation: 13xCbxE-PROZ(24-400) => 13xCbxE-PROZ + PROZ(24-40)
Location: Golgi lumen
Enzyme or catalyst: FURIN [Golgi membrane], serine-type endopeptidase activity (EC 3.4.21.-)
Where:
  13xCbxE-PROZ(24-400): with L-gamma-carboxyglutamic acid at 47, L-gamma-carboxyglutamic acid at 48, L-gamma-carboxyglutamic acid at 51, L-gamma-carboxyglutamic acid at 55, L-gamma-carboxyglutamic acid at 57, L-gamma-carboxyglutamic acid at 60, L-gamma-carboxyglutamic acid at 61, L-gamma-carboxyglutamic acid at 66, L-gamma-carboxyglutamic acid at 67, L-gamma-carboxyglutamic acid at 70, L-gamma-carboxyglutamic acid at 73, L-gamma-carboxyglutamic acid at 75, L-gamma-carboxyglutamic acid at 80
  13xCbxE-PROZ: with L-gamma-carboxyglutamic acid at 47, L-gamma-carboxyglutamic acid at 48, L-gamma-carboxyglutamic acid at 51, L-gamma-carboxyglutamic acid at 55, L-gamma-carboxyglutamic acid at 57, L-gamma-carboxyglutamic acid at 60, L-gamma-carboxyglutamic acid at 61, L-gamma-carboxyglutamic acid at 66, L-gamma-carboxyglutamic acid at 67, L-gamma-carboxyglutamic acid at 70, L-gamma-carboxyglutamic acid at 73, L-gamma-carboxyglutamic acid at 75, L-gamma-carboxyglutamic acid at 80
Evidence (PubMed): 8473289
Follows, from another pathway: Gamma-carboxy pro-protein Z transport from the endoplasmic reticulum to the Golgi apparatus

(3) Furin cleaves pro-GAS6 to GAS6
Equation: 11xCbxE-GAS6(31-678) => GAS6(31-38) + 11xCbxE-GAS6(39-678)
Location: Golgi lumen
Enzyme or catalyst: FURIN [Golgi membrane], serine-type endopeptidase activity (EC 3.4.21.-)
Where:
  11xCbxE-GAS6(31-678): with L-gamma-carboxyglutamic acid at 54, L-gamma-carboxyglutamic acid at 55, L-gamma-carboxyglutamic acid at 62, L-gamma-carboxyglutamic acid at 64, L-gamma-carboxyglutamic acid at 67, L-gamma-carboxyglutamic acid at 68, L-gamma-carboxyglutamic acid at 73, L-gamma-carboxyglutamic acid at 74, L-gamma-carboxyglutamic acid at 77, L-gamma-carboxyglutamic acid at 80, L-gamma-carboxyglutamic acid at 84
  11xCbxE-GAS6(39-678): with L-gamma-carboxyglutamic acid at 54, L-gamma-carboxyglutamic acid at 55, L-gamma-carboxyglutamic acid at 62, L-gamma-carboxyglutamic acid at 64, L-gamma-carboxyglutamic acid at 67, L-gamma-carboxyglutamic acid at 68, L-gamma-carboxyglutamic acid at 73, L-gamma-carboxyglutamic acid at 74, L-gamma-carboxyglutamic acid at 77, L-gamma-carboxyglutamic acid at 80, L-gamma-carboxyglutamic acid at 84
Evidence (PubMed): 8473289
Follows, from another pathway: Gamma-carboxy pro-GAS6 transport from the endoplasmic reticulum to the Golgi apparatus

(4) Furin cleaves pro-factor X to factor X
Equation: pro-factor X => F10(32-40) + factor X
Location: Golgi lumen
Enzyme or catalyst: FURIN [Golgi membrane], serine-type endopeptidase activity (EC 3.4.21.-)
Where:
  pro-factor X = complex of F10(183-488), 11xCbxE-3D-F10(32-179)
  11xCbxE-3D-F10(32-179): with L-gamma-carboxyglutamic acid at 79, L-gamma-carboxyglutamic acid at 72, L-gamma-carboxyglutamic acid at 69, L-gamma-carboxyglutamic acid at 66, L-gamma-carboxyglutamic acid at 65, L-gamma-carboxyglutamic acid at 60, L-gamma-carboxyglutamic acid at 59, L-gamma-carboxyglutamic acid at 56, L-gamma-carboxyglutamic acid at 54, L-gamma-carboxyglutamic acid at 47, L-gamma-carboxyglutamic acid at 46, (2S,3R)-3-hydroxyaspartic acid at 103
  factor X = complex of 11xCbxE-3D-F10(41-179), F10(183-488)
  11xCbxE-3D-F10(41-179): with L-gamma-carboxyglutamic acid at 79, L-gamma-carboxyglutamic acid at 72, L-gamma-carboxyglutamic acid at 69, L-gamma-carboxyglutamic acid at 66, L-gamma-carboxyglutamic acid at 65, L-gamma-carboxyglutamic acid at 60, L-gamma-carboxyglutamic acid at 59, L-gamma-carboxyglutamic acid at 56, L-gamma-carboxyglutamic acid at 54, L-gamma-carboxyglutamic acid at 47, (2S,3R)-3-hydroxyaspartic acid at 103, L-gamma-carboxyglutamic acid at 46
Evidence (PubMed): 8473289
Follows, from another pathway: Gamma-carboxy pro-factor X transport from the endoplasmic reticulum to the Golgi apparatus

(5) Furin cleaves pro-factor IX to factor IX
Equation: 12xCbxE-3D-F9(29-461) => F9(29-46) + 12xCbxE-3D-F9(47-461)
Location: Golgi lumen
Enzyme or catalyst: FURIN [Golgi membrane], serine-type endopeptidase activity (EC 3.4.21.-)
Where:
  12xCbxE-3D-F9(29-461): with L-gamma-carboxyglutamic acid at 86, L-gamma-carboxyglutamic acid at 82, L-gamma-carboxyglutamic acid at 79, L-gamma-carboxyglutamic acid at 76, L-gamma-carboxyglutamic acid at 73, L-gamma-carboxyglutamic acid at 72, L-gamma-carboxyglutamic acid at 67, L-gamma-carboxyglutamic acid at 66, L-gamma-carboxyglutamic acid at 63, L-gamma-carboxyglutamic acid at 61, L-gamma-carboxyglutamic acid at 54, L-gamma-carboxyglutamic acid at 53, (2S,3R)-3-hydroxyaspartic acid at 110
  12xCbxE-3D-F9(47-461): with L-gamma-carboxyglutamic acid at 86, L-gamma-carboxyglutamic acid at 82, L-gamma-carboxyglutamic acid at 79, L-gamma-carboxyglutamic acid at 76, L-gamma-carboxyglutamic acid at 73, L-gamma-carboxyglutamic acid at 72, L-gamma-carboxyglutamic acid at 67, L-gamma-carboxyglutamic acid at 66, L-gamma-carboxyglutamic acid at 63, L-gamma-carboxyglutamic acid at 61, L-gamma-carboxyglutamic acid at 54, L-gamma-carboxyglutamic acid at 53, (2S,3R)-3-hydroxyaspartic acid at 110
Evidence (PubMed): 8473289
Follows, from another pathway: Gamma-carboxy pro-factor IX transport from the endoplasmic reticulum to the Golgi apparatus

(6) Furin cleaves pro-factor VII to factor VII
Equation: F7(21-466) {L-gamma-carboxyglutamic acid at 95, L-gamma-carboxyglutamic acid at 89, L-gamma-carboxyglutamic acid at 86, L-gamma-carboxyglutamic acid at 85, L-gamma-carboxyglutamic acid at 80, L-gamma-carboxyglutamic acid at 79, L-gamma-carboxyglutamic acid at 76, L-gamma-carboxyglutamic acid at 74, L-gamma-carboxyglutamic acid at 67} => F7(21-60) + F7(61-466) {L-gamma-carboxyglutamic acid at 95, L-gamma-carboxyglutamic acid at 89, L-gamma-carboxyglutamic acid at 86, L-gamma-carboxyglutamic acid at 85, L-gamma-carboxyglutamic acid at 80, L-gamma-carboxyglutamic acid at 79, L-gamma-carboxyglutamic acid at 76, L-gamma-carboxyglutamic acid at 74, L-gamma-carboxyglutamic acid at 67}
Location: Golgi lumen
Enzyme or catalyst: FURIN [Golgi membrane], serine-type endopeptidase activity (EC 3.4.21.-)
Evidence (PubMed): 8473289
Follows, from another pathway: Gamma-carboxy pro-factor VII transport from the endoplasmic reticulum to the Golgi apparatus

(7) Furin cleaves pro-protein S to protein S
Equation: 11xCbxE-PROS1(25-676) [Golgi membrane] => PROS1(25-41) [Golgi lumen] + 11xCbxE-PROS1 [Golgi membrane]
Enzyme or catalyst: FURIN [Golgi membrane], serine-type endopeptidase activity (EC 3.4.21.-)
Where:
  11xCbxE-PROS1(25-676): with L-gamma-carboxyglutamic acid at 77, L-gamma-carboxyglutamic acid at 73, L-gamma-carboxyglutamic acid at 70, L-gamma-carboxyglutamic acid at 67, L-gamma-carboxyglutamic acid at 66, L-gamma-carboxyglutamic acid at 61, L-gamma-carboxyglutamic acid at 60, L-gamma-carboxyglutamic acid at 57, L-gamma-carboxyglutamic acid at 55, L-gamma-carboxyglutamic acid at 48, L-gamma-carboxyglutamic acid at 47
  11xCbxE-PROS1: with L-gamma-carboxyglutamic acid at 77, L-gamma-carboxyglutamic acid at 73, L-gamma-carboxyglutamic acid at 70, L-gamma-carboxyglutamic acid at 67, L-gamma-carboxyglutamic acid at 66, L-gamma-carboxyglutamic acid at 61, L-gamma-carboxyglutamic acid at 60, L-gamma-carboxyglutamic acid at 57, L-gamma-carboxyglutamic acid at 55, L-gamma-carboxyglutamic acid at 48, L-gamma-carboxyglutamic acid at 47
Evidence (PubMed): 8473289
Follows, from another pathway: Gamma-carboxy pro-protein S transport from the endoplasmic reticulum to the Golgi apparatus

(8) Furin cleaves pro-prothrombin to prothrombin
Equation: 10xCbxE-F2(25-622) => 10xCbxE-F2(44-622) + F2(25-43)
Location: Golgi lumen
Enzyme or catalyst: FURIN [Golgi membrane], serine-type endopeptidase activity (EC 3.4.21.-)
Where:
  10xCbxE-F2(25-622): with L-gamma-carboxyglutamic acid at 75, L-gamma-carboxyglutamic acid at 72, L-gamma-carboxyglutamic acid at 69, L-gamma-carboxyglutamic acid at 68, L-gamma-carboxyglutamic acid at 63, L-gamma-carboxyglutamic acid at 62, L-gamma-carboxyglutamic acid at 59, L-gamma-carboxyglutamic acid at 57, L-gamma-carboxyglutamic acid at 50, L-gamma-carboxyglutamic acid at 49
  10xCbxE-F2(44-622): with L-gamma-carboxyglutamic acid at 75, L-gamma-carboxyglutamic acid at 72, L-gamma-carboxyglutamic acid at 69, L-gamma-carboxyglutamic acid at 68, L-gamma-carboxyglutamic acid at 63, L-gamma-carboxyglutamic acid at 62, L-gamma-carboxyglutamic acid at 59, L-gamma-carboxyglutamic acid at 57, L-gamma-carboxyglutamic acid at 50, L-gamma-carboxyglutamic acid at 49
Evidence (PubMed): 8473289
Follows, from another pathway: Gamma-carboxy pro-prothrombin transport from the endoplasmic reticulum to the Golgi apparatus

(9) Furin cleaves pro-BGLAP to BGLAP
Equation: 3xCbxE-BGLAP(24-100) => 3xCbxE-BGLAP(52-100) + BGLAP(24-51)
Location: Golgi lumen
Enzyme or catalyst: FURIN [Golgi membrane], serine-type endopeptidase activity (EC 3.4.21.-)
Where:
  3xCbxE-BGLAP(24-100): with L-gamma-carboxyglutamic acid at 68, L-gamma-carboxyglutamic acid at 72, L-gamma-carboxyglutamic acid at 75
  3xCbxE-BGLAP(52-100): with L-gamma-carboxyglutamic acid at 68, L-gamma-carboxyglutamic acid at 72, L-gamma-carboxyglutamic acid at 75
Evidence (PubMed): 8473289
Follows, from another pathway: Gamma-carboxy pro-BGLAP transport from the endoplasmic reticulum to the Golgi apparatus

Members (10): BGLAP, F10, F2, F7, F9, FURIN, GAS6, PROC, PROS1, PROZ

Pathway: Removal of aminoterminal propeptides from gamma-carboxylated proteins
Reactome R-GGA-159782; GO: protein processing (GO:0016485)

Parent pathway: Gamma-carboxylation, transport, and amino-terminal cleavage of proteins

Evidence (PubMed): 8463288, 8846780, 8473289, 1629222, 9108399